NAD(+) biosynthesis in Plasticicumulans acidivorans

Class: Cofactor biosynthesis. Proteins placed by automatic annotation (unreviewed entries).

Sub-pathway: iminoaspartate from L-aspartate (oxidase route)
Step 1 of 1: L-aspartate oxidase (EC 1.4.3.16). Genes: C7443_103303 (A0A317MXX2)
  L-aspartate + O2 = iminosuccinate + H2O2 [RHEA:25876]

Sub-pathway: quinolinate from iminoaspartate
Step 1 of 1: quinolinate synthase (EC 2.5.1.72). Genes: C7443_107152 (A0A317MTF1)
  iminosuccinate + dihydroxyacetone phosphate = quinolinate + phosphate + 2 H2O + H(+) [RHEA:25888]

Sub-pathway: nicotinate D-ribonucleotide from quinolinate
Step 1 of 1: nicotinate-nucleotide diphosphorylase (carboxylating) (EC 2.4.2.19). Genes: C7443_110110 (A0A317MRR1)
  nicotinate beta-D-ribonucleotide + CO2 + diphosphate = quinolinate + 5-phospho-alpha-D-ribose 1-diphosphate + 2 H(+) [RHEA:12733]

Sub-pathway: deamido-NAD(+) from nicotinate D-ribonucleotide
Step 1 of 1: nicotinate-nucleotide adenylyltransferase (EC 2.7.7.18). Genes: nadD (C7443_111113, A0A317MRK8)
  nicotinate beta-D-ribonucleotide + ATP + H(+) = deamido-NAD(+) + diphosphate [RHEA:22860]

Sub-pathway: NAD(+) from deamido-NAD(+) (L-Gln route)
Step 1 of 1: NAD(+) synthase (glutamine-hydrolyzing) (EC 6.3.5.1). Genes: nadE (C7443_105284, A0A317N0I5)
  deamido-NAD(+) + L-glutamine + ATP + H2O = L-glutamate + AMP + diphosphate + NAD(+) + H(+) [RHEA:24384]
